Thecc1EG005622 targets
Theobroma cacao, PlantRegMap

Method: promoter scan with the factor's binding motif, no further support

Genes with the motif in their promoter (223):
Thecc1EG036630, Thecc1EG029379, Thecc1EG040640, Thecc1EG011981, Thecc1EG000902, Thecc1EG031381, Thecc1EG020169, Thecc1EG018761, Thecc1EG034752, Thecc1EG042596, Thecc1EG041585, Thecc1EG007385, Thecc1EG008184, Thecc1EG031311, Thecc1EG041774, Thecc1EG026413, Thecc1EG046816, Thecc1EG002390, Thecc1EG005839, Thecc1EG042036, Thecc1EG034632, Thecc1EG018361, Thecc1EG023269, Thecc1EG036656, Thecc1EG031246,
Thecc1EG040532, Thecc1EG008183, Thecc1EG015084, Thecc1EG041789, Thecc1EG034137, Thecc1EG006411, Thecc1EG035706, Thecc1EG045223, Thecc1EG014121, Thecc1EG015687, Thecc1EG041045, Thecc1EG031320, Thecc1EG044731, Thecc1EG043127, Thecc1EG007704, Thecc1EG034442, Thecc1EG016964, Thecc1EG014355, Thecc1EG020415, Thecc1EG010979, Thecc1EG044404, Thecc1EG036770, Thecc1EG002192, Thecc1EG004450, Thecc1EG025808,
Thecc1EG017254, Thecc1EG026536, Thecc1EG012050, Thecc1EG019206, Thecc1EG002927, Thecc1EG038351, Thecc1EG015186, Thecc1EG001773, Thecc1EG042307, Thecc1EG021284, Thecc1EG021487, Thecc1EG004826, Thecc1EG004759, Thecc1EG036592, Thecc1EG027214, Thecc1EG046914, Thecc1EG011248, Thecc1EG016859, Thecc1EG010637, Thecc1EG024583, Thecc1EG021060, Thecc1EG021183, Thecc1EG024548, Thecc1EG006610, Thecc1EG027854,
Thecc1EG043085, Thecc1EG015992, Thecc1EG027327, Thecc1EG018743, Thecc1EG029233, Thecc1EG041561, Thecc1EG014649, Thecc1EG047010, Thecc1EG003900, Thecc1EG001085, Thecc1EG044911, Thecc1EG005608, Thecc1EG015455, Thecc1EG027410, Thecc1EG023839, Thecc1EG041706, Thecc1EG013723, Thecc1EG021572, Thecc1EG006450, Thecc1EG007812, Thecc1EG031836, Thecc1EG008241, Thecc1EG019943, Thecc1EG001086, Thecc1EG024959,
Thecc1EG027457, Thecc1EG001809, Thecc1EG016889, Thecc1EG018624, Thecc1EG037744, Thecc1EG036981, Thecc1EG040710, Thecc1EG040712, Thecc1EG034724, Thecc1EG016965, Thecc1EG014307, Thecc1EG030564, Thecc1EG017746, Thecc1EG033598, Thecc1EG002943, Thecc1EG022403, Thecc1EG038310, Thecc1EG020632, Thecc1EG012230, Thecc1EG041879, Thecc1EG025777, Thecc1EG021213, Thecc1EG020546, Thecc1EG042241, Thecc1EG010861,
Thecc1EG030152, Thecc1EG026773, Thecc1EG000575, Thecc1EG010876, Thecc1EG030862, Thecc1EG008415, Thecc1EG016949, Thecc1EG041881, Thecc1EG018065, Thecc1EG034138, Thecc1EG005216, Thecc1EG021212, Thecc1EG030221, Thecc1EG026762, Thecc1EG004732, Thecc1EG027314, Thecc1EG011851, Thecc1EG032562, Thecc1EG005930, Thecc1EG007384, Thecc1EG001442, Thecc1EG007980, Thecc1EG025515, Thecc1EG014650, Thecc1EG017193,
Thecc1EG006449, Thecc1EG019149, Thecc1EG016511, Thecc1EG002157, Thecc1EG002344, Thecc1EG035131, Thecc1EG034231, Thecc1EG016917, Thecc1EG026539, Thecc1EG000910, Thecc1EG031765, Thecc1EG021505, Thecc1EG011222, Thecc1EG037959, Thecc1EG041517, Thecc1EG014757, Thecc1EG011850, Thecc1EG014943, Thecc1EG024953, Thecc1EG016164, Thecc1EG026537, Thecc1EG002460, Thecc1EG008448, Thecc1EG001093, Thecc1EG021942,
Thecc1EG000823, Thecc1EG016744, Thecc1EG034162, Thecc1EG022233, Thecc1EG032053, Thecc1EG047015, Thecc1EG006513, Thecc1EG007010, Thecc1EG007266, Thecc1EG030424, Thecc1EG027212, Thecc1EG040735, Thecc1EG001459, Thecc1EG029574, Thecc1EG041433, Thecc1EG029211, Thecc1EG017235, Thecc1EG000258, Thecc1EG037203, Thecc1EG011724, Thecc1EG005764, Thecc1EG029368, Thecc1EG005518, Thecc1EG022478, Thecc1EG016036,
Thecc1EG042046, Thecc1EG025545, Thecc1EG040951, Thecc1EG030951, Thecc1EG026763, Thecc1EG004885, Thecc1EG020855, Thecc1EG034391, Thecc1EG004443, Thecc1EG021528, Thecc1EG032033, Thecc1EG000399, Thecc1EG010648, Thecc1EG010305, Thecc1EG044584, Thecc1EG007603, Thecc1EG040154, Thecc1EG001050, Thecc1EG016280, Thecc1EG017234, Thecc1EG004819, Thecc1EG034232, Thecc1EG001451
